hydroxyjasmonate sulfate biosynthesis

Organism: Panicum virgatum
Source: SwitchgrassCyc enzyme list, placed on PMN pathways by enzyme name (computationally predicted pathway/genome database)

Steps:
1. a jasmonate + dioxygen + NADPH + H+ => tuberonic acid + NADP+ + H2O (EC 1.14.13.dl; RXN-10450)
   no enzyme is linked to this step in the database
2. tuberonic acid + 3'-phosphoadenylyl-sulfate => adenosine 3',5'-bisphosphate + a 12-hydroxyjasmonate sulfate + H+ (EC 2.8.2; RXN-10451)
   enzyme: 12-hydroxyjasmonate sulfotransferase, encoded by Pavir.5NG446640, Pavir.9NG158400

Genes (2): Pavir.5NG446640, Pavir.9NG158400

Identifier: PWY-6235
Synonyms: OHJA sulfate biosynthesis; hydroxyjasmonic acid sulfate biosynthesis
Pathway class: Jasmonate Biosynthesis
Linked pathways: a jasmonate -> jasmonic acid biosynthesis; (-)-jasmonate -> jasmonic acid biosynthesis
Evidence in the reference record: experimental
References: PMID 12637544

Summary (from the reference record of this pathway):
Jasmonates are an important class of compounds, related to jasmonic acid, found in many, if not all, plant species. These compounds may participate in a number of biological processes including resistance to herbivores and some pathogens, senescence, reproductive development, and protection against ozone (reviewed in [PMID 19025383, 16807821, 17513307]). Many different jasmonate precursors and jasmonate derivatives, including trans-12-hydroxyjasmonate (12-OHJA) and a 12-hydroxyjasmonate sulfate (12-OHJA sulfate) have been identified throughout the plant kingdom [PMID 17995915]. No biological activity has been attributed to the sulfated 12-OHJA derivative. Unlike the active compound, methyl JA, a 12-hydroxyjasmonate sulfate does not inhibit germination or root elongation in tomato seedlings [PMID 17995915]. Moreover, this is not likely to be a hydrolyzable storage form of hydroxyjasmonate because the Arabidopsis genome is not predicted to encode sulfatases [PMID 12637544]. The biological relevance of 12-OHJA is more ambiguous. trans-12-hydroxyjasmonate behaves the same as a 12-hydroxyjasmonate sulfate in root growth and germination assays in tomato, suggesting that it is also biologically inactive in that species [PMID 17995915]. However, 12-OHJA can induce tuber formation in potatoes. 12-OHJA also prompts distinct sets of transcriptional changes when compared to other jasmonates in tomato [PMID 17995915]. Neither of these compounds has been functionally characterized in Arabidopsis thaliana. Two enzymes are required for this biological pathway. To date, no hydroxylase capable of catalyzing the formation of trans-12-hydroxyjasmonate or an 11-hydroxyjasmonate have been identified. But, in vitro analyses have led to the indentification of an enzyme, sulfotransferase, capable of acting on both these substrates [PMID 12637544]. As seen with other aspects of the JA biosynthetic pathway, there may be multiple levels of regulation controlling the synthesis of these compounds. For example, transcript levels of the ST2A enzyme are up-regulated by its substrate, trans-12-hydroxyjasmonate indicating a possible feed-forward loop to tightly regulate the level of free 12-OHJA in Arabidopsis thaliana [PMID 12637544].
